L-histidine biosynthesis in Dokdonella fugitiva

Class: Amino-acid biosynthesis. Proteins placed by automatic annotation (unreviewed entries).

Sub-pathway: L-histidine from 5-phospho-alpha-D-ribose 1-diphosphate
Step 1 of 9: ATP phosphoribosyltransferase (EC 2.4.2.17). Genes: hisG (EV148_107130, A0A4R2I4P2), hisG (FHW12_003560, A0A839EXB1)
  1-(5-phospho-beta-D-ribosyl)-ATP + diphosphate = 5-phospho-alpha-D-ribose 1-diphosphate + ATP [RHEA:18473]
Step 3 of 9: phosphoribosyl-AMP cyclohydrolase (EC 3.5.4.19); phosphoribosyl-ATP diphosphatase (EC 3.6.1.31). Genes: hisI (EV148_107137, A0A4R2I5M3), hisI (FHW12_003553, A0A839F8A7)
  1-(5-phospho-beta-D-ribosyl)-5'-AMP + H2O = 1-(5-phospho-beta-D-ribosyl)-5-[(5-phospho-beta-D-ribosylamino)methylideneamino]imidazole-4-carboxamide [RHEA:20049]
  1-(5-phospho-beta-D-ribosyl)-ATP + H2O = 1-(5-phospho-beta-D-ribosyl)-5'-AMP + diphosphate + H(+) [RHEA:22828]
Step 4 of 9: 1-(5-phosphoribosyl)-5-[(5-phosphoribosylamino)methylideneamino]imidazole-4-carboxamide isomerase (EC 5.3.1.16). Genes: hisA (EV148_107135, A0A4R2I4J9), hisA (FHW12_003555, A0A839F5H7)
  1-(5-phospho-beta-D-ribosyl)-5-[(5-phospho-beta-D-ribosylamino)methylideneamino]imidazole-4-carboxamide = 5-[(5-phospho-1-deoxy-D-ribulos-1-ylimino)methylamino]-1-(5-phospho-beta-D-ribosyl)imidazole-4-carboxamide [RHEA:15469]
Step 5 of 9: imidazole glycerol-phosphate synthase (EC 4.3.2.10). Genes: hisF (EV148_107136, A0A4R2I6N0), hisF (FHW12_003554, A0A839FAY5)
  5-[(5-phospho-1-deoxy-D-ribulos-1-ylimino)methylamino]-1-(5-phospho-beta-D-ribosyl)imidazole-4-carboxamide + L-glutamine = D-erythro-1-(imidazol-4-yl)glycerol 3-phosphate + 5-amino-1-(5-phospho-beta-D-ribosyl)imidazole-4-carboxamide + L-glutamate + H(+) [RHEA:24793]
Step 5 of 9: imidazole glycerol-phosphate synthase (EC 4.3.2.10); glutaminase (EC 3.5.1.2). Genes: hisH (EV148_107134, A0A4R2I4W3), hisH (FHW12_003556, A0A839F2P8)
  5-[(5-phospho-1-deoxy-D-ribulos-1-ylimino)methylamino]-1-(5-phospho-beta-D-ribosyl)imidazole-4-carboxamide + L-glutamine = D-erythro-1-(imidazol-4-yl)glycerol 3-phosphate + 5-amino-1-(5-phospho-beta-D-ribosyl)imidazole-4-carboxamide + L-glutamate + H(+) [RHEA:24793]
  L-glutamine + H2O = L-glutamate + NH4(+) [RHEA:15889]
Step 6 of 9: imidazoleglycerol-phosphate dehydratase (EC 4.2.1.19); histidinol-phosphatase (EC 3.1.3.15). Genes: hisB (EV148_107133, A0A4R2I8F1), hisB (FHW12_003557, A0A839FB32)
  D-erythro-1-(imidazol-4-yl)glycerol 3-phosphate = 3-(imidazol-4-yl)-2-oxopropyl phosphate + H2O [RHEA:11040]
  L-histidinol phosphate + H2O = L-histidinol + phosphate [RHEA:14465]
Step 7 of 9: histidinol-phosphate transaminase (EC 2.6.1.9). Genes: hisC (EV148_107132, A0A4R2I412), hisC (EV148_10462, A0A4R2I8J7), hisC (FHW12_003558, A0A839EZS7), hisC (FHW12_000475, A0A839F1U7)
  L-histidinol phosphate + 2-oxoglutarate = 3-(imidazol-4-yl)-2-oxopropyl phosphate + L-glutamate [RHEA:23744]
Step 9 of 9: histidinol dehydrogenase (EC 1.1.1.23). Genes: hisD (EV148_107131, A0A4R2I3X4), hisD (FHW12_003559, A0A839F3Z7)
  L-histidinol + 2 NAD(+) + H2O = L-histidine + 2 NADH + 3 H(+) [RHEA:20641]
